MapMan bin: RNA biosynthesis > transcriptional regulation > C2C2 transcription factor superfamily > GATA trancription factor families
Species: Aegilops tauschii
Database: MapMan bin assignment (PLAZA 5.0)
Identifier: 15.5.1.3
Parent bin: RNA biosynthesis > transcriptional regulation > C2C2 transcription factor superfamily
Child terms with annotated genes: RNA biosynthesis > transcriptional regulation > C2C2 transcription factor superfamily > GATA trancription factor families > transcription factor (A/B-GATA) (18); RNA biosynthesis > transcriptional regulation > C2C2 transcription factor superfamily > GATA trancription factor families > transcription factor (C-GATA) (4); RNA biosynthesis > transcriptional regulation > C2C2 transcription factor superfamily > GATA trancription factor families > transcription factor (D-GATA) (3)

RNA biosynthesis > transcriptional regulation > C2C2 transcription factor superfamily > GATA trancription factor families > transcription factor (A/B-GATA) (18):
AET1Gv20253300 AET1Gv20371400 AET1Gv20553300 AET1Gv20817600 AET2Gv20865800 AET2Gv21146800 AET3Gv20586700 AET3Gv20657900 AET4Gv20205200 AET4Gv20740900 AET4Gv20847300 AET5Gv20073700 AET5Gv20333400 AET5Gv21135800 AET6Gv20463900 AET6Gv20624400 AET6Gv20921600 AET7Gv20893200

RNA biosynthesis > transcriptional regulation > C2C2 transcription factor superfamily > GATA trancription factor families > transcription factor (C-GATA) (4):
- AET4Gv20042400
- AET4Gv20133900
- AET6Gv20307300
- AET7Gv21025700

RNA biosynthesis > transcriptional regulation > C2C2 transcription factor superfamily > GATA trancription factor families > transcription factor (D-GATA) (3):
- AET2Gv20874800
- AET2Gv21305000
- AET2Gv21305100
